L-isoleucine biosynthesis in Bradymonas sediminis

Class: Amino-acid biosynthesis. Proteins placed by automatic annotation (unreviewed entries).

Sub-pathway: L-isoleucine from 2-oxobutanoate
Step 4 of 4: branched-chain-amino-acid transaminase (EC 2.6.1.42). Genes: ilvE (DN745_09745, A0A2Z4FQW4)
  L-isoleucine + 2-oxoglutarate = (S)-3-methyl-2-oxopentanoate + L-glutamate [RHEA:24801]
  L-leucine + 2-oxoglutarate = 4-methyl-2-oxopentanoate + L-glutamate [RHEA:18321]
  L-valine + 2-oxoglutarate = 3-methyl-2-oxobutanoate + L-glutamate [RHEA:24813]
